# Efferocytosis - Triticum urartu (red wild einkorn wheat)
KEGG pathway tua04148
Organism: Triticum urartu (red wild einkorn wheat) (Eukaryotes > Plants > Monocots > Grass family)
Genes are placed on KEGG's reference pathway by orthology. The organism may not use every step.
Class: Cellular Processes > Transport and catabolism

[Interactions and regulation (reference wiring, genes placed by orthology)]
- ALA3 group (ALA3, ALA1, 125531865 [DRS2], LOC125543679, LOC147975946) binds 125511442 [TMEM30]/125517300 [TMEM30].
- ALA3 group changes state to Phosphatidylserine.
- LOC125505995 group (LOC125505995, LOC125506982, LOC125550253, LOC125552657) binds SETH5 group (SETH5, VPS11, VCL1, ATVPS33, 125527976 [VPS3], 125510556 [VPS18], LOC125521489).
- S-Adenosyl-L-methionine activates 125509577 [DNMT3]/125549588 [DNMT3].
- 125509577 [DNMT3]/125549588 [DNMT3] indirectly inhibits 125519270 [DUSP2S].
- 125543645 [PQLC2] changes state to L-Arginine.
- VPS11 group (VPS11, VCL1, ATVPS33, EMB2754, VPS41, 125510556 [VPS18], LOC125521489) binds 125524927 [RAB7A] group (125524927 [RAB7A], 125526614 [RAB7A], 125529667 [RAB7A], 125530194 [RAB7A], 125543342 [RAB7A], 125544387 [RAB7A]).

[Genes]
- 125513439: cytochrome b-c1 complex subunit Rieske, mitochondrial-like [K00411; EC 7.1.1.8]
- 125537942: cytochrome b-c1 complex subunit Rieske, mitochondrial [K00411; EC 7.1.1.8]
- LIP1 (125508843): triacylglycerol lipase 1 [K01052; EC 3.1.1.13]
- LOC125541621 (125541621): triacylglycerol lipase 2-like [K01052; EC 3.1.1.13]
- 125524201: ornithine decarboxylase-like [K01581; EC 4.1.1.17]
- 125556401: ornithine decarboxylase-like [K01581; EC 4.1.1.17]
- 125552914: mitogen-activated protein kinase kinase 1 [K04368; EC 2.7.12.2]
- 125513494: Ras-related C3 botulinum toxin substrate 1 [K04392]
- 125514620: Ras-related C3 botulinum toxin substrate 1 [K04392]
- 125522572: Ras-related C3 botulinum toxin substrate 1 [K04392]
- ROP9 (125537214): Ras-related C3 botulinum toxin substrate 1 [K04392]
- 125543367: Ras-related C3 botulinum toxin substrate 1 [K04392]
- 125519270: protein-tyrosine-phosphatase IBR5 [K04459; EC 3.1.3.16, 3.1.3.48]
- LOC125536634 (125536634): sphingosine kinase 1-like [K04718; EC 2.7.1.91]
- LOC125544987 (125544987): sphingosine kinase 2-like isoform X1 [K04718; EC 2.7.1.91]
- LOC125505995 (125505995): Ras-related protein Rab-5A [K07887]
- LOC125506982 (125506982): Ras-related protein Rab-5A [K07887]
- LOC125550253 (125550253): Ras-related protein Rab-5A [K07887]
- LOC125552657 (125552657): Ras-related protein Rab-5A [K07887]
- 125524927: ras-related protein Rab7-like [K07897; EC 3.6.5.2]
- 125526614: ras-related protein Rab7-like [K07897; EC 3.6.5.2]
- 125529667: ras-related protein Rab7 [K07897; EC 3.6.5.2]
- 125530194: ras-related protein Rab7 [K07897; EC 3.6.5.2]
- 125543342: ras-related protein Rab7 [K07897; EC 3.6.5.2]
- 125544387: ras-related protein Rab7-like [K07897; EC 3.6.5.2]
- 125540233: calreticulin [K08057]
- 125554324: calreticulin [K08057]
- ALA3 (125531010): phospholipid-transporting ATPase 3 [K14802; EC 7.6.2.1]
- 125531865: phospholipid-transporting ATPase 1-like [K14802; EC 7.6.2.1]
- LOC125543679 (125543679): phospholipid-transporting ATPase 1-like [K14802; EC 7.6.2.1]
- ALA1 (125551742): phospholipid-transporting ATPase 1-like isoform X1 [K14802; EC 7.6.2.1]
- LOC147975946 (147975946): phospholipid-transporting ATPase [K14802; EC 7.6.2.1]
- 125509577: DNA (cytosine-5)-methyltransferase DRM2-like isoform X1 [K17398; EC 2.1.1.37]
- 125549588: PWWP domain-containing protein 1-like isoform X1 [K17398; EC 2.1.1.37]
- 125527976: vacuolar protein sorting-associated protein 3 [K20177]
- SETH5 (125513484): uncharacterized protein LOC125513484 isoform X1 [K20178]
- VPS11 (125537770): vacuolar protein sorting-associated protein 11 [K20179]
- VCL1 (125544368): vacuolar protein sorting-associated protein 16 [K20180]
- 125510556: vacuolar protein sorting-associated protein 18 [K20181]
- ATVPS33 (125515071): vacuolar protein sorting-associated protein 33A [K20182]
- LOC125521489 (125521489): vacuolar protein sorting-associated protein 33A [K20182]
- EMB2754 (125550420): Vam6/Vps39-like protein vacuolar protein sorting-associated protein 39 [K20183]
- VPS41 (125540272): vacuolar protein sorting-associated protein 41 [K20184]
- 125543645: lysosomal amino acid transporter 1 homolog isoform X1 [K23678]
- 125511442: ALA-interacting subunit 1-like isoform X1 [K26935]
- 125517300: ALA-interacting subunit 3-like [K26935]
